Organism: Danio rerio

Ligands in cell-cell communication lists:
wnt1 (Protein Wnt-1): listed by CellChatDB; WNT signalling; secreted signaling; KEGG: mmu04310; PMID 23209147
wnt10a (Protein Wnt-10a): listed by CellChatDB; WNT signalling; secreted signaling; KEGG: mmu04310; PMID 23209147
wnt10b (Protein Wnt-10b): listed by CellChatDB; WNT signalling; secreted signaling; KEGG: mmu04310; PMID 23209147
wnt16: listed by CellChatDB; WNT signalling; secreted signaling; KEGG: mmu04310; PMID 23209147
wnt2 (Protein Wnt-2): listed by CellChatDB; WNT signalling; secreted signaling; KEGG: mmu04310; PMID 23209147
wnt2bb: listed by CellChatDB; WNT signalling; secreted signaling; KEGG: mmu04310; PMID 23209147
wnt3: listed by CellChatDB; WNT signalling; secreted signaling; KEGG: mmu04310; PMID 23209147
wnt3a: listed by CellChatDB; WNT signalling; secreted signaling; KEGG: mmu04310; PMID 23209147
wnt4: listed by CellChatDB; WNT signalling; secreted signaling; KEGG: mmu04310; PMID 23209147
wnt6b: listed by CellChatDB; WNT signalling; secreted signaling; KEGG: mmu04310; PMID 23209147
wnt7aa: listed by CellChatDB; WNT signalling; secreted signaling; KEGG: mmu04310; PMID 23209147
wnt7ab: listed by CellChatDB; WNT signalling; secreted signaling; KEGG: mmu04310; PMID 23209147
wnt7ba: listed by CellChatDB; WNT signalling; secreted signaling; KEGG: mmu04310; PMID 23209147
wnt7bb: listed by CellChatDB; WNT signalling; secreted signaling; KEGG: mmu04310; PMID 23209147
wnt8a (Protein Wnt-8a): listed by CellChatDB; WNT signalling; secreted signaling; KEGG: mmu04310; PMID 23209147
wnt8b (Protein Wnt-8b): listed by CellChatDB; WNT signalling; secreted signaling; KEGG: mmu04310; PMID 23209147
wnt9a: listed by CellChatDB; WNT signalling; secreted signaling; KEGG: mmu04310; PMID 23209147
wnt9b: listed by CellChatDB; WNT signalling; secreted signaling; KEGG: mmu04310; PMID 23209147

Receptor: fzd1+lrp6